Organism: Desulfosalsimonas propionicica. Proteins placed by automatic annotation (unreviewed entries).

Member: 6-carboxytetrahydropterin synthase (EC 4.1.2.50). Genes: HNR65_000403 (A0A7W0C6K9)
  7,8-dihydroneopterin 3'-triphosphate + H2O = 6-carboxy-5,6,7,8-tetrahydropterin + triphosphate + acetaldehyde + 2 H(+) [RHEA:27966]
Member: 7-carboxy-7-deazaguanine synthase (EC 4.3.99.3). Genes: queE (HNR65_001052, A0A7W0C7U3)
  6-carboxy-5,6,7,8-tetrahydropterin + H(+) = 7-carboxy-7-carbaguanine + NH4(+) [RHEA:27974]
Member: 7-cyano-7-deazaguanine synthase (EC 6.3.4.20). Genes: queC (HNR65_001053, A0A7W0C7Y7)
  7-carboxy-7-carbaguanine + NH4(+) + 2 ATP = 7-cyano-7-carbaguanine + 2 AMP + 2 diphosphate + 2 H(+) [RHEA:27982]

Pathway: 7-cyano-7-deazaguanine biosynthesis (purine metabolism) in Desulfosalsimonas propionicica.
